One subsystem of EMBL GEMs Desulfovibrio cuneatus DSM 11391, a genome-scale metabolic model of Desulfovibrio cuneatus DSM 11391: 4 reactions and 4 genes.
The model file names no subsystems; reactions are grouped by the subsystem or pathway that their identifiers have in BiGG, VMH, KEGG or MetaCyc, so a group may be only a fragment of its pathway.

1. Calcium transport via ABC system, EC 3.6.3.8
   ATP [cytosol] + H2O [cytosol] + Calcium [extracellular space] -> ADP [cytosol] + Calcium [cytosol] + H+ [cytosol] + Phosphate [cytosol]
   Genes: WP_034637785.1

2. Nitrite Reductase (NADH), EC 1.7.1.4
   5 H+ + 3 NADH + Nitrite -> 2 H2O + 3 NAD+ + Ammonium  (cytosol)
   Genes: WP_027187653.1

3. Thioredoxin reductase (NADPH), EC 1.8.1.9
   H+ + NADPH + Oxidized thioredoxin -> NADP+ + Reduced thioredoxin  (cytosol)
   Genes: WP_027186702.1 or WP_027188448.1

4. Thiosulfate Dehydrogenase menaquinone 8  periplasm
   Menaquinol 8 [cytosol] + 2 H+ [periplasm] + Thiosulfate [periplasm] -> 2 H+ [cytosol] + Menaquinone 8 [cytosol] + Hydrogen sulfide [periplasm] + Sulfite [periplasm]

Genes: WP_034637785.1, WP_027187653.1, WP_027186702.1, WP_027188448.1

Subsystem: Oxidative Phosphorylation